Clusters of the STRING functional association network
Organism: Felis catus

Protein ufmylation: UFL1, CDK5RAP3, UFC1, DDRGK1, UFSP2, UBA5, UFM1
Mixed, incl. WW domain-binding protein 1, and Positive regulation of toll-like receptor 2 signaling pathway: PJA2, RLF, ENSFCAP00000035156, C21orf91, FBXL17, WBP1L
RNA Polymerase II Transcription Elongation, and 7SK snRNA binding: CDC73, CTR9, CTDP1, NELFCD, CINP, POLR2K, SUPT6H, NELFE, ELOF1, HEXIM1, ELL3, POLR2H, IWS1, ELL, CDK12, SUPT5H, MEPCE, AFF4, RTF1, SUPT16H, EAF2, POLR2D, LEO1, UPK3BL2, POLR2G, POLR2I, HEXIM2, AFF3, MLLT1, ELL2, LARP7, POLR2J, CDK9, NELFB, POLR2C, SIDT1, CHRNB1, SUPT4H1, CCNK, CDK13, NELFA, POLR2F, CCNT1, POLR2B, TCEA1, POLR2L, PAF1, EZHIP, CCNT2, EAF1, ENSFCAP00000056200, LOC101091265, AFF1, SSRP1, TCEA3, TCEA2
RNA Polymerase II Transcription Elongation, and RNA polymerase II elongation factor ELL: CDC73, CTR9, CTDP1, NELFCD, CINP, POLR2K, SUPT6H, NELFE, ELOF1, ELL3, POLR2H, IWS1, ELL, CDK12, SUPT5H, AFF4, RTF1, SUPT16H, EAF2, POLR2D, LEO1, UPK3BL2, POLR2G, POLR2I, AFF3, MLLT1, ELL2, POLR2J, NELFB, POLR2C, SIDT1, CHRNB1, SUPT4H1, CCNK, CDK13, NELFA, POLR2F, POLR2B, TCEA1, POLR2L, PAF1, EZHIP, EAF1, ENSFCAP00000056200, LOC101091265, AFF1, SSRP1, TCEA3, TCEA2
Mostly uncharacterized, incl. Von Willebrand factor type A domain, and Hemopexin, conserved site: CB1H4orf19, SCN11A, VWA3A, YIPF7, VWA3B, PDZD9, CCDC189, GPR151, TMEM95, MMP10, CCDC183, KCNS2, OR13F1, PDCL2, CFAP299, LOC101096535, KCTD8, OCIAD1, FAM222B, LOC101081467, PRG4, KLHL5, LOC101089242, STK32B, OR2B3, GLOD4, USP46, PROP1, CERKL, SHISA3, NSUN7, LOC101086255, NFXL1, LRRC66, TMEM156, ENSFCAP00000055865, N4BP2, ENSFCAP00000057337, BEND4, OR2K2, ENSFCAP00000060222
Mostly uncharacterized, incl. Von Willebrand factor type A domain, and Repressor of transcription: CB1H4orf19, SCN11A, VWA3A, YIPF7, VWA3B, CCDC189, GPR151, TMEM95, MMP10, CCDC183, KCNS2, PDCL2, CFAP299, KCTD8, OCIAD1, KLHL5, STK32B, GLOD4, USP46, PROP1, CERKL, SHISA3, NSUN7, NFXL1, LRRC66, TMEM156, ENSFCAP00000055865, N4BP2, BEND4, ENSFCAP00000060222
Mostly uncharacterized, incl. Repressor of transcription, and OCIA domain-containing protein 1/2: CB1H4orf19, SCN11A, YIPF7, GPR151, MMP10, CCDC183, KCNS2, PDCL2, CFAP299, KCTD8, OCIAD1, STK32B, GLOD4, USP46, SHISA3, NFXL1, LRRC66, BEND4
Mostly uncharacterized, incl. Repressor of transcription, and OCIA domain-containing protein 1/2: CB1H4orf19, YIPF7, PDCL2, CFAP299, KCTD8, OCIAD1, GLOD4, SHISA3, NFXL1, LRRC66, BEND4
RNA Polymerase II Transcription Elongation: CDC73, CTR9, CTDP1, CINP, POLR2K, SUPT6H, ELOF1, POLR2H, IWS1, SUPT5H, RTF1, SUPT16H, POLR2D, LEO1, UPK3BL2, POLR2G, POLR2I, POLR2J, POLR2C, SIDT1, CHRNB1, SUPT4H1, POLR2F, POLR2B, TCEA1, POLR2L, PAF1, EZHIP, ENSFCAP00000056200, SSRP1, TCEA3, TCEA2
Mixed, incl. Repressor of transcription, and OCIA domain-containing protein 1/2: YIPF7, PDCL2, KCTD8, OCIAD1, NFXL1, BEND4
Mixed, incl. Potassium channel, voltage dependent, Kv9, and Sodium ion transport-associated: SCN11A, GPR151, CCDC183, KCNS2, STK32B
Mixed, incl. Von Willebrand factor type A domain, and Ceramide kinase, C-terminal domain: VWA3A, VWA3B, CCDC189, TMEM95, KLHL5, PROP1, CERKL, NSUN7, TMEM156, ENSFCAP00000055865, N4BP2, ENSFCAP00000060222
Mixed, incl. Flagellar C1a complex subunit C1a-32, and Polynucleotide kinase activity: CCDC189, TMEM95, KLHL5, PROP1, NSUN7, TMEM156, N4BP2
RNA polymerase II, core complex, and Transcription elongation from RNA polymerase II promoter: CDC73, CTR9, CTDP1, POLR2K, SUPT6H, ELOF1, POLR2H, IWS1, SUPT5H, RTF1, SUPT16H, POLR2D, LEO1, UPK3BL2, POLR2G, POLR2I, POLR2J, POLR2C, CHRNB1, SUPT4H1, POLR2F, POLR2B, TCEA1, POLR2L, PAF1, ENSFCAP00000056200, SSRP1
Mostly uncharacterized, incl. Protein FAM222, and Somatomedin B domain, chordata: PDZD9, OR13F1, LOC101096535, FAM222B, LOC101081467, PRG4, LOC101089242, OR2B3, LOC101086255, ENSFCAP00000057337, OR2K2
Mixed, incl. Protein FAM222, and Somatomedin B domain, chordata: PDZD9, FAM222B, PRG4, LOC101089242, ENSFCAP00000057337, OR2K2
Mostly uncharacterized, incl. Peptidoglycan transport, and Transcription factor II-I: SAMD10, GTF2I, FAM135B, NR6A1, HDX, LOC101084856, ZNF777, RPS6KA6, OLFML3, FAM110A, LOC101082677, ALKBH7, ZNF711, SLC15A3, CCHCR1, C2CD4D, HS6ST3, RFTN1, NEURL1, LOC101092395, LOC101094129, DOK3, BRWD3, OXR1, SH3BGRL, GTF2IRD1, FCRL6, SMIM1, RNF144B, TMEM150A, DACH2, POF1B, AVPI1, ALKBH8, PTPRA, ZNF385B, GBP1, DNAJB14, FAM187B, FRMD4A, MAZ, ASCL5, AGTPBP1, LOC101091883, RNF24, KLF2, ZDHHC18, BAALC, SLC15A4, PRUNE2, TMEM132D, PCED1A, C3orf80, GLT1D1
Mostly uncharacterized, incl. Peptidoglycan transport, and Transcription factor II-I: SAMD10, GTF2I, FAM135B, NR6A1, ZNF777, FAM110A, ALKBH7, SLC15A3, C2CD4D, HS6ST3, NEURL1, LOC101092395, LOC101094129, GTF2IRD1, AVPI1, ALKBH8, ZNF385B, DNAJB14, MAZ, ASCL5, AGTPBP1, KLF2, ZDHHC18, BAALC, SLC15A4, PRUNE2, TMEM132D, C3orf80, GLT1D1
Mostly uncharacterized, incl. Peptidoglycan transport, and Transcription factor II-I: SAMD10, GTF2I, FAM135B, NR6A1, ZNF777, FAM110A, ALKBH7, SLC15A3, HS6ST3, NEURL1, LOC101092395, LOC101094129, GTF2IRD1, AVPI1, ALKBH8, ZNF385B, DNAJB14, AGTPBP1, ZDHHC18, BAALC, SLC15A4, PRUNE2, TMEM132D, GLT1D1
Mixed, incl. Transcription factor II-I, and 2OG-Fe(II) oxygenase superfamily: SAMD10, GTF2I, NR6A1, ZNF777, ALKBH7, HS6ST3, NEURL1, LOC101092395, LOC101094129, GTF2IRD1, AVPI1, ALKBH8, ZNF385B, DNAJB14, AGTPBP1, BAALC, PRUNE2
Mixed, incl. DHHA2 domain, and Cytosolic aminopeptidase 1/4: ZNF777, HS6ST3, NEURL1, ZNF385B, DNAJB14, AGTPBP1, PRUNE2
RNA polymerase II, core complex, and Cdc73/Paf1 complex: CDC73, CTR9, POLR2K, POLR2H, SUPT5H, RTF1, SUPT16H, POLR2D, LEO1, POLR2G, POLR2I, POLR2J, POLR2C, CHRNB1, SUPT4H1, POLR2F, POLR2B, POLR2L, PAF1, SSRP1
Mixed, incl. 2OG-Fe(II) oxygenase superfamily, and Aveugle-like, SAM domain: SAMD10, NR6A1, ALKBH7, AVPI1, ALKBH8, BAALC
RNA polymerase II, core complex: POLR2K, POLR2H, POLR2D, POLR2G, POLR2I, POLR2J, POLR2C, CHRNB1, POLR2F, POLR2B, POLR2L
Mixed, incl. Peptidoglycan transport, and Lipase-like: FAM135B, FAM110A, SLC15A3, ZDHHC18, SLC15A4, TMEM132D, GLT1D1
Mixed, incl. C2 calcium-dependent domain-containing protein 4C/4D, and Myc-type, basic helix-loop-helix (bHLH) domain: C2CD4D, MAZ, ASCL5, KLF2, C3orf80
Mostly uncharacterized, incl. Guanylate-binding protein, C-terminal, and PC-Esterase: HDX, LOC101084856, RPS6KA6, OLFML3, LOC101082677, ZNF711, CCHCR1, RFTN1, DOK3, BRWD3, OXR1, SH3BGRL, FCRL6, SMIM1, RNF144B, TMEM150A, DACH2, POF1B, PTPRA, GBP1, FAM187B, FRMD4A, LOC101091883, RNF24, PCED1A
Mixed, incl. Guanylate-binding protein, C-terminal, and FRMD4A/B, FERM domain C-lobe: LOC101084856, RPS6KA6, OLFML3, LOC101082677, OXR1, SH3BGRL, RNF144B, TMEM150A, GBP1, FRMD4A
Mixed, incl. FRMD4A/B, FERM domain C-lobe, and RSK activation: RPS6KA6, SH3BGRL, RNF144B, TMEM150A, FRMD4A
RNA polymerase II, core complex: POLR2H, POLR2D, POLR2G, POLR2I, POLR2J, POLR2F
Mostly uncharacterized, incl. PC-Esterase, and Raftlin family: HDX, ZNF711, RFTN1, DOK3, BRWD3, SMIM1, DACH2, POF1B, PTPRA, LOC101091883, RNF24, PCED1A
Mixed, incl. PC-Esterase, and Transcriptional activator, Zfx / Zfy domain: ZNF711, BRWD3, DACH2, POF1B, RNF24, PCED1A
Mixed, incl. Programmed cell death protein 2, C-terminal, and Constitutive coactivator of PPAR-gamma: CCDC184, PDCD2, FAIM, FAM120B, ADGRD2
Mostly uncharacterized, incl. FHOD1, N-terminal GTPase-binding domain, and Prostate androgen-regulated mucin-like protein 1: AMIGO2, MPPED2, CC2D1B, SLC9C1, ADAMTS3, OR9Q2, SCRG1, RAP1GAP2, STK32A, OTUD7B, GPR3, PLBD1, RNF6, CPLANE1, TMCO5A, CRIP1, TMEM223, CDKL1, FAM229B, RREB1, FAM163A, SLC39A6, MAGEE2, MAMDC2, FOXQ1, RAD51AP2, PLEKHG1, FUT11, HRH1, NCOA7, TMEM101, NDNF, ENSFCAP00000040795, KCNH1, TMEM174, OCIAD2, TMEM220, TBC1D30, FHOD3, CBLN2, WFS1, RNF182, CCBE1, APOBR, RGS14, ENSFCAP00000053106, SPHKAP, PDZK1IP1, NECAB2, SLC25A47, NRIP3, LAMP5, IQSEC1, PARM1, PKIB, FHOD1
Mostly uncharacterized, incl. Prostate androgen-regulated mucin-like protein 1, and Peptide cross-linking via chondroitin 4-sulfate glycosaminoglycan: MPPED2, SLC9C1, ADAMTS3, SCRG1, STK32A, OTUD7B, CPLANE1, CRIP1, FAM229B, RREB1, FAM163A, SLC39A6, MAGEE2, MAMDC2, RAD51AP2, PLEKHG1, FUT11, NDNF, KCNH1, OCIAD2, TMEM220, TBC1D30, CBLN2, RNF182, CCBE1, ENSFCAP00000053106, SLC25A47, NRIP3, LAMP5, PARM1, PKIB
Mostly uncharacterized, incl. Prostate androgen-regulated mucin-like protein 1, and FAM229 protein: SLC9C1, SCRG1, CPLANE1, CRIP1, FAM229B, SLC39A6, MAGEE2, FUT11, NDNF, KCNH1, OCIAD2, TMEM220, TBC1D30, CBLN2, RNF182, ENSFCAP00000053106, NRIP3, LAMP5, PARM1, PKIB
Mostly uncharacterized, incl. FAM229 protein, and OCIA domain-containing protein 1/2: SCRG1, FAM229B, SLC39A6, MAGEE2, KCNH1, OCIAD2, TMEM220, TBC1D30, CBLN2, RNF182, NRIP3, PKIB
Mixed, incl. OCIA domain-containing protein 1/2, and Domain of unknown function (DUF4682): SLC39A6, OCIAD2, TBC1D30, RNF182, NRIP3
Prostate androgen-regulated mucin-like protein 1, and Lysosome-associated membrane glycoprotein: CRIP1, NDNF, ENSFCAP00000053106, LAMP5, PARM1
Mixed, incl. Positive regulation of vascular endothelial growth factor signaling pathway, and RAD51 interacting motif: MPPED2, ADAMTS3, STK32A, OTUD7B, RREB1, FAM163A, MAMDC2, RAD51AP2, PLEKHG1, CCBE1, SLC25A47
